Protein biosynthesis > mRNA quality control > NMD Nonsense-Mediated Decay > co-effector protein (UPF3)
Oryza sativa Kitaake, MapMan bin assignment (PLAZA 5.0)

Identifier: 17.3.2.5
Parent bin: Protein biosynthesis > mRNA quality control > NMD Nonsense-Mediated Decay

Genes assigned to this bin (1):
- OsKitaake04g139300
